Protoporphyrin-IX biosynthesis in Methanoculleus sediminis

Class: Porphyrin-containing compound metabolism. Proteins placed by automatic annotation (unreviewed entries).

Sub-pathway: 5-aminolevulinate from L-glutamyl-tRNA(Glu)
Step 1 of 2: glutamyl-tRNA reductase (EC 1.2.1.70). Genes: hemA (SZ63_09670, A0A0H1QXN1)
  (S)-4-amino-5-oxopentanoate + tRNA(Glu) + NADP(+) = L-glutamyl-tRNA(Glu) + NADPH + H(+) [RHEA:12344]
Step 2 of 2: glutamate-1-semialdehyde 2,1-aminomutase (EC 5.4.3.8). Genes: hemL (SZ63_09680, A0A0H1QY66)
  (S)-4-amino-5-oxopentanoate = 5-aminolevulinate [RHEA:14265]

Sub-pathway: coproporphyrinogen-III from 5-aminolevulinate
Step 1 of 4: porphobilinogen synthase (EC 4.2.1.24). Genes: SZ63_09675 (A0A0H1QX94)
  2 5-aminolevulinate = porphobilinogen + 2 H2O + H(+) [RHEA:24064]
